Organism: Powellomyces hirtus. Proteins placed by automatic annotation (unreviewed entries).

Other members. Genes: SPT14 (PhCBS80983_g05920, A0A507DU63), PhCBS80983_g05652 (A0A507DVH8), PhCBS80983_g04975 (A0A507DWY1), PhCBS80983_g04916 (A0A507DXN4), PhCBS80983_g04223 (A0A507DZB1), PhCBS80983_g04468 (A0A507E0I6), PhCBS80983_g03882 (A0A507E258), SPT14 (PhCBS80983_g03663, A0A507E3L0), PhCBS80983_g03482 (A0A507E457), PhCBS80983_g02848 (A0A507E6Z1), PhCBS80983_g02689 (A0A507E7K2), SPT14 (PhCBS80983_g00217, A0A507EF94), PhCBS80983_g00685 (A0A507EFZ7)

Pathway: glycosylphosphatidylinositol-anchor biosynthesis (glycolipid biosynthesis) in Powellomyces hirtus.
